Vitamins and Cofactor Biosynthesis in Citreicella thiooxidans DSM 10146
Subsystem of EMBL GEMs Citreicella thiooxidans DSM 10146, a genome-scale metabolic model of Citreicella thiooxidans DSM 10146. It holds 6 reactions and 4 genes.
The model file names no subsystems; reactions are grouped by the subsystem or pathway that their identifiers have in BiGG, VMH, KEGG or MetaCyc, so a group may be only a fragment of its pathway.

reaction | equation | compartment | EC | gene rule | PMID
ACPS: Acyl Carrier Protein Synthase | CoA + H2O → 2 H+ + Pantetheine 4'-phosphate + Adenosine 3',5'-bisphosphate | cytosol | 3.6.1.- | WP_089956294.1 | -
CPPPGOAN2: Oxygen Independent coproporphyrinogen-III oxidase | 2 S-Adenosyl-L-methionine + Coproporphyrinogen III + 2 NADPH + 2 Ferredoxin (oxidized form 4:2) → 2 CO2 + 2 5'-Deoxyadenosine + 2 H+ + 2 L-Methionine + 2 NADP+ + Protoporphyrinogen IX + 2 Ferredoxin (reduced form 4:2) | cytosol | - | hemW | -
HMPK2: Hydroxymethylpyrimidine kinase (CTP) | 4-Amino-5-hydroxymethyl-2-methylpyrimidine + CTP → 4-Amino-2-methyl-5-phosphomethylpyrimidine + CDP + H+ | cytosol | - | thiD | -
HMPK3: Hydroxymethylpyrimidine kinase (UTP) | 4-Amino-5-hydroxymethyl-2-methylpyrimidine + UTP → 4-Amino-2-methyl-5-phosphomethylpyrimidine + H+ + UDP | cytosol | - | thiD | -
HMPK4: Hydroxymethylpyrimidine kinase (GTP) | 4-Amino-5-hydroxymethyl-2-methylpyrimidine + GTP → 4-Amino-2-methyl-5-phosphomethylpyrimidine + GDP + H+ | cytosol | - | thiD | -
PPNCL: Phosphopantothenate-cysteine ligase | D-4'-Phosphopantothenate + CTP + L-Cysteine → N-((R)-4-Phosphopantothenoyl)-L-cysteine + CDP + H+ + Phosphate | cytosol | 6.3.2.5 | coaBC | -

Genes: WP_089956294.1, hemW, thiD, coaBC